L-proline biosynthesis in Histidinibacterium lentulum

Class: Amino-acid biosynthesis. Proteins placed by automatic annotation (unreviewed entries).

Sub-pathway: L-glutamate 5-semialdehyde from L-glutamate
Step 1 of 2: glutamate 5-kinase (EC 2.7.2.11). Genes: proB (EAT49_01260, A0A3N2R9A6)
  L-glutamate + ATP = L-glutamyl 5-phosphate + ADP [RHEA:14877]
Step 2 of 2: glutamate-5-semialdehyde dehydrogenase (EC 1.2.1.41). Genes: proA (EAT49_01255, A0A3N2R9G0)
  L-glutamate 5-semialdehyde + phosphate + NADP(+) = L-glutamyl 5-phosphate + NADPH + H(+) [RHEA:19541]

Sub-pathway: L-proline from L-glutamate 5-semialdehyde
Step 1 of 1: pyrroline-5-carboxylate reductase (EC 1.5.1.2). Genes: proC (EAT49_15495, A0A3N2QUZ8)
  L-proline + NAD(+) = (S)-1-pyrroline-5-carboxylate + NADH + 2 H(+) [RHEA:14105]
  L-proline + NADP(+) = (S)-1-pyrroline-5-carboxylate + NADPH + 2 H(+) [RHEA:14109]
